A KEGG organism pathway
Organism: Actinoplanes sichuanensis (Prokaryotes > Bacteria > Actinomycetota > Actinoplanes)
Projected from a reference pathway through KEGG orthologs, so not all of it need apply to this organism.

Interactions and regulation (reference wiring, genes placed by orthology):
- Key: -> activation, -| inhibition, => induced expression, =| repressed expression, --- binding, -+- dissociation, ..> indirect effect, -/- lost interaction, ... state change.
- Q0Z83_098050 [MMAB] -> Cob(II)alamin (binding/association)
- Cobamide coenzyme --- meaB

Genes:
- Q0Z83_098050: cob(I)yrinic acid a,c-diamide adenosyltransferase [K00798; EC 2.5.1.17]
- meaB (Q0Z83_098240): methylmalonyl Co-A mutase-associated GTPase MeaB [K07588; EC 3.6.5.-]
- metH (Q0Z83_070010): methionine synthase [K00548; EC 2.1.1.13]

This pathway is Cobalamin transport and metabolism - Actinoplanes sichuanensis.
KEGG pathway asic04980
Class: Organismal Systems > Digestive system
